Solute transport > channels > MIP family
Oryza sativa ssp. japonica, MapMan bin assignment (PLAZA 5.0)

Identifier: 24.3.1
Parent bin: Solute transport > channels
Child terms with annotated genes: Solute transport > channels > MIP family > Nodulin-26-like intrinsic protein (NIP) (11); Solute transport > channels > MIP family > plasma membrane intrinsic protein (PIP) (10); Solute transport > channels > MIP family > tonoplast intrinsic protein (TIP) (10); Solute transport > channels > MIP family > small basic intrinsic protein (SIP) (2)

Solute transport > channels > MIP family > Nodulin-26-like intrinsic protein (NIP) (11):
OsNIP3, LOC107276345, Os05g0205050, LOC4330713, LOC107276403, LOC107276042, LOC4328814, LOC4340558, LOC4327074, LOC4326119, DTE1

Solute transport > channels > MIP family > plasma membrane intrinsic protein (PIP) (10):
- LOC4330248 (aquaporin PIP1-1-like)
- LOC4331194 (aquaporin PIP 1-3-like)
- LOC4334873 (probable aquaporin PIP2-8)
- LOC4335226 (probable aquaporin PIP2-6)
- LOC4336424 (probable aquaporin PIP2-3)
- LOC4343119 (aquaporin PIP2-4-like)
- LOC4343121 (aquaporin PIP2-5-like)
- LOC4347729 (probable aquaporin PIP2-7)
- LOC9270874 (probable aquaporin PIP1-2)
- OsPIP2

Solute transport > channels > MIP family > tonoplast intrinsic protein (TIP) (10):
- LOC4338163 (probable aquaporin TIP4-1)
- LOC4330207 (probable aquaporin TIP2-1)
- LOC4324277 (probable aquaporin TIP4-2)
- LOC4324303 (probable aquaporin TIP1-2)
- LOC4340941 (probable aquaporin TIP2-2)
- LOC4324276 (probable aquaporin TIP4-3)
- LOC4336464 (probable aquaporin TIP3-2)
- TIP5;1 (probable aquaporin TIP5-1)
- LOC4348981 (probable aquaporin TIP3-1)
- LOC4331608 (probable aquaporin TIP1-1)

Solute transport > channels > MIP family > small basic intrinsic protein (SIP) (2):
- LOC4332668 (aquaporin SIP2-1-like)
- LOC4325361 (aquaporin SIP1-1-like)
